Heme synthesis in Lachnospiraceae nov ERR1022353
Subsystem of AGORA2 Lachnospiraceae nov ERR1022353, a genome-scale metabolic model of Lachnospiraceae nov ERR1022353, version 2.01. It holds 3 reactions and 3 genes.
Reactions are grouped by the subsystem they have in other AGORA2 strains.

1. Coproporphyrinogen Oxidase (O2 Required), EC 1.3.3.3
   Coproporphyrinogen III + 2 H+ + O2 -> 2 CO2 + 2 H2O + Protoporphyrinogen IX  (cytoplasm)
   Genes: ERR1022353.contigs.RAST.CDS.2737
   Rhea 18260; KEGG R03220; MetaNetX MNXR96880

2. Hydroxymethylbilane Synthase, EC 2.5.1.61, 4.3.1.8
   H2O + 4 Porphobilinogen -> Hydroxymethylbilane + 4 Ammonium  (cytoplasm)
   Genes: ERR1022353.contigs.RAST.CDS.3864
   Rhea 13188; KEGG R00084; MetaNetX MNXR100658

3. Uroporphyrinogen-Iii Synthase, EC 4.2.1.75
   Hydroxymethylbilane -> H2O + Uroporphyrinogen III  (cytoplasm)
   Genes: ERR1022353.contigs.RAST.CDS.3863
   KEGG R03165; MetaNetX MNXR105139